Steroid biosynthesis in Chlorella ohadii
Subsystem of Chlorella Ohadii GEM (fayazsoleymani/c_ohadii_GEM), a genome-scale metabolic model of Chlorella ohadii. It holds 3 reactions and 7 genes.
The model file names no subsystems; reactions are grouped by the subsystem or pathway that their identifiers have in BiGG, VMH, KEGG or MetaCyc, so a group may be only a fragment of its pathway.

- obtusifoliol [endoplasmicReticulum] + 3 oxygen [endoplasmicReticulum] + 3 Red-NADPH-Hemoprotein-Reductases [endoplasmicReticulum] + 0.000235348 prot_KAI7842066.1 [0] -> 4alpha-methyl-5alpha-ergosta-8,14,24(28)-trien-3beta-ol [endoplasmicReticulum] + H+ [endoplasmicReticulum] + 4 H2O [endoplasmicReticulum] + 3 Ox-NADPH-Hemoprotein-Reductases [endoplasmicReticulum] + formate [endoplasmicReticulum]. obtusifoliol 14alpha-demethylase;obtusifoliol-14alpha-demethylase (EC 1.14.14.154), encoded by KAI7840258.1.
- Cholesterol ester + H2O -> cholesterol + Fatty acid in the mitochondrion. cholesterol ester acylhydrolase, encoded by KAI7838318.1 or KAI7841938.1 or KAI7838584.1 or KAI7844766.1 or KAI7838626.1.
- 2 Ferricytochrome b5 + ergosta-5,7,24(28)-trien-3beta-ol + 2 H2O -> 2 Ferrocytochrome b5 + episterol + 2 H+ + oxygen in the endoplasmicReticulum. episterol,ferrocytochrome b5:oxygen oxidoreductase 5,6-dehydrogenating, encoded by KAI7844913.1.